EMBL GEMs Paenibacillus rhizosphaerae FSL R5 0378: Membrane Lipid Metabolism
Organism: Paenibacillus rhizosphaerae FSL R5 0378
35 reactions and 14 genes.
The model file names no subsystems; reactions are grouped by the subsystem or pathway that their identifiers have in BiGG, VMH, KEGG or MetaCyc, so a group may be only a fragment of its pathway.

- FAD + Palmitoyl-CoA (n-C16:0CoA) <=> FADH2 + Trans-Hexadec-2-enoyl-CoA in the cytosol. Acyl-CoA dehydrogenase (hexadecanoyl-CoA) (EC 1.3.99.3), no gene assigned.
- Hexadecenoyl-CoA (n-C16:1CoA) <=> Trans-Hexadec-2-enoyl-CoA in the cytosol. 3-cis-2-trans-enoyl-CoA isomerase (EC 5.3.3.8), encoded by WP_076166186.1.
- (S)-3-Hydroxyhexadecanoyl-CoA <=> H2O + Trans-Hexadec-2-enoyl-CoA in the cytosol. 3-hydroxyacyl-CoA dehydratase (3-hydroxyhexadecanoyl-CoA) (EC 4.2.1.74), no gene assigned.
- FAD + Stearoyl-CoA (n-C18:0CoA) <=> FADH2 + Trans-Octadec-2-enoyl-CoA in the cytosol. Acyl-CoA dehydrogenase (octadecanoyl-CoA), no gene assigned.
- Octadecenoyl-CoA (n-C18:1CoA) <=> Trans-Octadec-2-enoyl-CoA in the cytosol. 3-cis-2-trans-enoyl-CoA isomerase (EC 5.3.3.8), encoded by WP_076166186.1.
- Tetradecenoyl-CoA (n-C14:1CoA) <=> Trans-Tetradec-2-enoyl-CoA in the cytosol. 3-cis-2-trans-enoyl-CoA isomerase (EC 5.3.3.8), encoded by WP_076166186.1.
- Acetyl-CoA + Butanoyl-CoA <=> 3-Oxohexanoyl-CoA + CoA in the cytosol. Acetyl-CoA C-acyltransferase (butanoyl-CoA) (r) (EC 2.3.1.9), encoded by WP_076165407.1.
- 3-Oxohexanoyl-CoA + H+ + NADH <=> (S)-3-Hydroxyhexanoyl-CoA + NAD+ in the cytosol. 3-hydroxyacyl-CoA dehydrogenase (3-oxohexanoyl-CoA) (EC 1.1.1.35), encoded by WP_076165409.1 or WP_076170885.1.
- (S)-3-Hydroxyhexanoyl-CoA + NAD+ => 3-Oxohexanoyl-CoA + H+ + NADH in the cytosol. 3-hydroxyacyl-CoA dehydrogenase (3-oxohexanoyl-CoA) (EC 1.1.1.35), encoded by WP_076166186.1.
- Acetyl-CoA + Hexanoyl-CoA (n-C6:0CoA) <=> 3-Oxooctanoyl-CoA + CoA in the cytosol. Acetyl-CoA C-acyltransferase (hexanoyl-CoA) (r) (EC 2.3.1.9), encoded by WP_076165407.1.
- 3-Oxooctanoyl-CoA + H+ + NADH <=> (S)-3-Hydroxyoctanoyl-CoA + NAD+ in the cytosol. 3-hydroxyacyl-CoA dehydrogenase (3-oxooctanoyl-CoA) (EC 1.1.1.35), encoded by WP_076165409.1 or WP_076170885.1.
- (S)-3-Hydroxyoctanoyl-CoA + NAD+ => 3-Oxooctanoyl-CoA + H+ + NADH in the cytosol. 3-hydroxyacyl-CoA dehydrogenase (3-oxooctanoyl-CoA) (EC 1.1.1.35), encoded by WP_076166186.1.
- Acetyl-CoA + Octanoyl-CoA (n-C8:0CoA) <=> 3-Oxodecanoyl-CoA + CoA in the cytosol. Acetyl-CoA C-acyltransferase (octanoyl-CoA) (r) (EC 2.3.1.9), encoded by WP_076165407.1.
- 3-Oxodecanoyl-CoA + H+ + NADH <=> (S)-3-Hydroxydecanoyl-CoA + NAD+ in the cytosol. 3-hydroxyacyl-CoA dehydrogenase (3-oxodecanoyl-CoA) (EC 1.1.1.35), encoded by WP_076165409.1 or WP_076170885.1.
- (S)-3-Hydroxydecanoyl-CoA + NAD+ => 3-Oxodecanoyl-CoA + H+ + NADH in the cytosol. 3-hydroxyacyl-CoA dehydrogenase (3-oxodecanoyl-CoA) (EC 1.1.1.35), encoded by WP_076166186.1.
- Acetyl-CoA + Tetradecanoyl-CoA (n-C14:0CoA) <=> 3-Oxohexadecanoyl-CoA + CoA in the cytosol. Acetyl-CoA C-acyltransferase (tetradecanoyl-CoA) (r) (EC 2.3.1.9), encoded by WP_076165407.1.
- 3-Oxohexadecanoyl-CoA + H+ + NADH <=> (S)-3-Hydroxyhexadecanoyl-CoA + NAD+ in the cytosol. 3-hydroxyacyl-CoA dehydrogenase (3-oxohexadecanoyl-CoA) (EC 1.1.1.35), encoded by WP_076165409.1 or WP_076170885.1.
- (S)-3-Hydroxyhexadecanoyl-CoA + NAD+ => 3-Oxohexadecanoyl-CoA + H+ + NADH in the cytosol. 3-hydroxyacyl-CoA dehydrogenase (3-oxohexadecanoyl-CoA) (EC 1.1.1.35), encoded by WP_076166186.1.
- Acetyl-CoA + ATP + Bicarbonate => ADP + H+ + Malonyl-CoA + Phosphate in the cytosol. Acetyl-CoA carboxylase (EC 6.4.1.2), encoded by WP_076170014.1 and WP_076170015.1 and WP_076170469.1 and WP_076170470.1 and WP_076170861.1.
- Acyl carrier protein + Malonyl-CoA <=> CoA + Malonyl-[acyl-carrier protein] in the cytosol. Malonyl-CoA-ACP transacylase (EC 2.3.1.86), no gene assigned.
- Acetoacetyl-ACP + 17 H+ + 5 Malonyl-[acyl-carrier protein] + 12 NADPH => 5 Acyl carrier protein + 5 CO2 + 6 H2O + Myristoyl-ACP (n-C14:0ACP) + 12 NADP+ in the cytosol. Fatty acid biosynthesis (n-C14:0), no gene assigned.
- Acyl carrier protein + Acetyl-CoA <=> Acetyl-ACP + CoA in the cytosol. Acetyl-CoA ACP transacylase (EC 2.3.1.86), encoded by WP_076168244.1 or WP_076168252.1.
- Acetyl-ACP + H+ + Malonyl-[acyl-carrier protein] => Acyl carrier protein + Acetoacetyl-ACP + CO2 in the cytosol. Beta-ketoacyl-ACP synthase (EC 2.3.1.86), encoded by WP_076168244.1 or WP_076168252.1 or (WP_076168244.1 and WP_076168252.1).
- Acetyl-CoA + H+ + Malonyl-[acyl-carrier protein] => Acetoacetyl-ACP + CO2 + CoA in the cytosol. Beta-ketoacyl-ACP synthase (2) (EC 2.3.1.180), encoded by WP_076168244.1 or WP_076168252.1 or (WP_076168244.1 and WP_076168252.1).
- Dodecanoyl-ACP (n-C12:0ACP) + 2 H+ + Malonyl-[acyl-carrier protein] + NADPH => (R)-3-Hydroxytetradecanoyl-[acyl-carrier protein] + Acyl carrier protein + CO2 + NADP+ in the cytosol. 3-hydroxy-myristoyl-ACP synthesis, encoded by (WP_076167506.1 and WP_076168244.1 and WP_076168252.1) or (WP_076168244.1 and WP_076168247.1 and WP_076168252.1) or (WP_076168244.1 and WP_076168252.1 and WP_076170512.1).
- H+ + Malonyl-[acyl-carrier protein] => Acetyl-ACP + CO2 in the cytosol. Malonyl-ACP decarboxylase (EC 4.1.1.87), encoded by WP_076168244.1 or WP_076168252.1.
- Acetoacetyl-CoA + H+ + NADH <=> (S)-3-Hydroxybutanoyl-CoA + NAD+ in the cytosol. 3-hydroxyacyl-CoA dehydrogenase (acetoacetyl-CoA) (EC 1.1.1.35), encoded by WP_076170885.1.
- (S)-3-Hydroxybutanoyl-CoA + NAD+ => Acetoacetyl-CoA + H+ + NADH in the cytosol. 3-hydroxyacyl-CoA dehydrogenase (acetoacetyl-CoA) (EC 1.1.1.35), encoded by WP_076166186.1.
- Acetoacetyl-CoA + CoA => 2 Acetyl-CoA in the cytosol. 3-ketoacyl-CoA thiolase (EC 2.3.1.9), no gene assigned.
- 3-Oxododecanoyl-CoA + H+ + NADH <=> (S)-3-Hydroxydodecanoyl-CoA + NAD+ in the cytosol. 3-hydroxyacyl-CoA dehydrogenase (3-oxododecanoyl-CoA) (EC 1.1.1.35), encoded by WP_076165409.1 or WP_076170885.1.
- (S)-3-Hydroxydodecanoyl-CoA + NAD+ => 3-Oxododecanoyl-CoA + H+ + NADH in the cytosol. 3-hydroxyacyl-CoA dehydrogenase (3-oxododecanoyl-CoA) (EC 1.1.1.35), encoded by WP_076166186.1.
- 3-Oxotetradecanoyl-CoA + H+ + NADH <=> (S)-3-Hydroxytetradecanoyl-CoA + NAD+ in the cytosol. 3-hydroxyacyl-CoA dehydrogenase (3-oxotetradecanoyl-CoA) (EC 1.1.1.35), encoded by WP_076165409.1 or WP_076170885.1.
- (S)-3-Hydroxytetradecanoyl-CoA + NAD+ => 3-Oxotetradecanoyl-CoA + H+ + NADH in the cytosol. 3-hydroxyacyl-CoA dehydrogenase (3-oxotetradecanoyl-CoA) (EC 1.1.1.35), encoded by WP_076166186.1.
- 3-Oxooctadecanoyl-CoA + H+ + NADH <=> (S)-3-Hydroxyoctadecanoyl-CoA + NAD+ in the cytosol. 3-hydroxyacyl-CoA dehydrogenase (3-oxooctadecanoyl-CoA), peroxisomal (EC 1.1.1.35), encoded by WP_076170885.1.
- (S)-3-Hydroxyoctadecanoyl-CoA + NAD+ => 3-Oxooctadecanoyl-CoA + H+ + NADH in the cytosol. 3-hydroxyacyl-CoA dehydrogenase (3-oxooctadecanoyl-CoA) (EC 1.1.1.35), encoded by WP_076166186.1.

Genes: WP_076165407.1, WP_076170014.1, WP_076170015.1, WP_076170469.1, WP_076170470.1, WP_076170861.1, WP_076168244.1, WP_076168252.1, WP_076166186.1, WP_076170885.1, WP_076165409.1, WP_076167506.1, WP_076168247.1, WP_076170512.1